EMBL GEMs Nocardiopsis xinjiangensis YIM 90004: Nucleotide Salvage Pathway
Organism: Nocardiopsis xinjiangensis YIM 90004
78 reactions and 57 genes.
The model file names no subsystems; reactions are grouped by the subsystem or pathway that their identifiers have in BiGG, VMH, KEGG or MetaCyc, so a group may be only a fragment of its pathway.

1. Adenosine deaminase (ADA), EC 3.5.4.4
   Adenosine + H+ + H2O => Inosine + Ammonium  (cytosol)
   Genes: WP_017608160.1 or WP_017609538.1 or WP_026127039.1

2. Inosine hydrolase (INSH), EC 3.2.2.8
   H2O + Inosine => Hypoxanthine + D-Ribose  (cytosol)
   Genes: WP_017607253.1

3. Hypoxanthine dehydrogenase (HXAND), EC 1.17.1.4
   H2O + Hypoxanthine + NAD+ => H+ + NADH + Xanthine  (cytosol)
   Genes: WP_017607774.1 or WP_017608069.1

4. Purine-nucleoside phosphorylase (Xanthosine) (PUNP7), EC 2.4.2.1
   Phosphate + Xanthosine <=> Alpha-D-Ribose 1-phosphate + Xanthine  (cytosol)
   Genes: WP_017609085.1

5. Purine-nucleoside phosphorylase (Adenosine) (PUNP1), EC 2.4.2.1
   Adenosine + Phosphate <=> Adenine + Alpha-D-Ribose 1-phosphate  (cytosol)
   Genes: WP_017609085.1

6. Adenine deaminase (ADD), EC 3.5.4.2
   Adenine + H+ + H2O => Hypoxanthine + Ammonium  (cytosol)
   Genes: WP_026127039.1

7. Hypoxanthine phosphoribosyltransferase (Hypoxanthine) (HXPRT), EC 2.4.2.8
   Hypoxanthine + 5-Phospho-alpha-D-ribose 1-diphosphate => IMP + Diphosphate  (cytosol)
   Genes: WP_017609470.1 or WP_033353445.1

8. Purine-nucleoside phosphorylase (Inosine) (PUNP5), EC 2.4.2.15
   Inosine + Phosphate <=> Hypoxanthine + Alpha-D-Ribose 1-phosphate  (cytosol)
   Genes: WP_017609085.1

9. Purine-nucleoside phosphorylase (Deoxyinosine) (PUNP6), EC 2.4.2.4
   Deoxyinosine + Phosphate <=> 2-Deoxy-D-ribose 1-phosphate + Hypoxanthine  (cytosol)
   Genes: WP_017609085.1

10. Purine-nucleoside phosphorylase (Deoxyadenosine) (PUNP2), EC 2.4.2.1
   Deoxyadenosine + Phosphate <=> 2-Deoxy-D-ribose 1-phosphate + Adenine  (cytosol)
   Genes: WP_017609085.1

11. Purine-nucleoside phosphorylase (Deoxyguanosine) (PUNP4), EC 2.4.2.4
   Deoxyguanosine + Phosphate <=> 2-Deoxy-D-ribose 1-phosphate + Guanine  (cytosol)
   Genes: WP_017609085.1

12. Thymidine phosphorylase (TMDPP), EC 2.4.2.4
   Phosphate + Thymidine <=> 2-Deoxy-D-ribose 1-phosphate + Thymine  (cytosol)
   Genes: WP_017609097.1

13. Guanine deaminase (GUAD), EC 3.5.4.3
   Guanine + H+ + H2O => Ammonium + Xanthine  (cytosol)
   Genes: WP_017607773.1 or WP_017609009.1

14. Xanthine dehydrogenase (XAND), EC 1.17.1.4
   H2O + NAD+ + Xanthine => H+ + NADH + Urate  (cytosol)
   Genes: WP_017607774.1 or WP_017608069.1

15. Xanthine phosphoribosyltransferase (XPPT), EC 2.4.2.8
   5-Phospho-alpha-D-ribose 1-diphosphate + Xanthine => Diphosphate + Xanthosine 5'-phosphate  (cytosol)
   Genes: WP_017609470.1

16. Guanine phosphoribosyltransferase (GUAPRT), EC 2.4.2.8
   Guanine + 5-Phospho-alpha-D-ribose 1-diphosphate => GMP + Diphosphate  (cytosol)
   Genes: WP_017608087.1 or WP_017609470.1 or WP_033353445.1

17. Guanylate kinase (GMP:ATP) (GK1), EC 2.7.4.8
   ATP + GMP <=> ADP + GDP  (cytosol)
   Genes: WP_017609694.1

18. Purine-nucleoside phosphorylase (Guanosine) (PUNP3), EC 2.4.2.15
   Guanosine + Phosphate <=> Guanine + Alpha-D-Ribose 1-phosphate  (cytosol)
   Genes: WP_017609085.1

19. Adenine phosphoribosyltransferase (ADPT), EC 2.4.2.8
   Adenine + 5-Phospho-alpha-D-ribose 1-diphosphate => AMP + Diphosphate  (cytosol)
   Genes: WP_017608087.1

20. Adenylate kinase (ADK1), EC 2.7.4.3
   AMP + ATP <=> 2 ADP  (cytosol)
   Genes: WP_026127034.1

21. Adentylate kinase (GTP) (ADK3), EC 2.7.4.4
   AMP + GTP <=> ADP + GDP  (cytosol)
   Genes: WP_026127034.1

22. Adenylate cyclase (ADNCYC), EC 4.6.1.1
   ATP => CAMP + Diphosphate  (cytosol)
   Genes: WP_017608173.1 or WP_017611514.1 or WP_026127161.1

23. 3',5'-cyclic-nucleotide phosphodiesterase (PDE1), EC 3.1.4.53
   CAMP + H2O => AMP + H+  (cytosol)
   Genes: WP_017607744.1

24. Adenosine kinase (ADNK1), EC 2.7.1.74
   Adenosine + ATP => ADP + AMP + H+  (cytosol)
   Genes: WP_017609746.1 or WP_026127034.1

25. Ap4A synthetase (AP4AS), EC 2.7.7
   2 ATP + H+ => P1,P4-Bis(5'-adenosyl) tetraphosphate + Diphosphate  (cytosol)
   Genes: WP_026126978.1

26. Ap4A hydrolase (AP4AH), EC 3.6.1.41
   P1,P4-Bis(5'-adenosyl) tetraphosphate + H2O => 2 ADP + 2 H+  (cytosol)
   Genes: WP_017608101.1

27. ATP amine hydrolysis (spontaneous) (ATPHs), EC 3.5.4.18
   ATP + H+ + H2O => ITP + Ammonium  (cytosol)
   Genes: none (spontaneous)

28. Adentylate kinase (ITP) (ADK4)
   AMP + ITP <=> ADP + IDP  (cytosol)
   Genes: WP_026127034.1

29. Nucleoside-triphosphatase (ITP) (NTP10), EC 3.6.1.5
   H2O + ITP => H+ + IDP + Phosphate  (cytosol)
   Genes: WP_017608286.1

30. Nucleoside triphosphate pyrophosphorylase (itp) (NTPP9), EC 3.6.1.8
   H2O + ITP => H+ + IMP + Diphosphate  (cytosol)
   Genes: WP_017611335.1

31. Cytosine deaminase (CSND), EC 3.5.4.1
   Cytosine + H+ + H2O => Ammonium + Uracil  (cytosol)
   Genes: WP_017609385.1

32. Uracil phosphoribosyltransferase (UPPRT), EC 2.4.2.9
   5-Phospho-alpha-D-ribose 1-diphosphate + Uracil => Diphosphate + UMP  (cytosol)
   Genes: WP_017609388.1 or WP_017609702.1

33. UMP kinase (UMPK), EC 2.7.4.4
   ATP + UMP <=> ADP + UDP  (cytosol)
   Genes: WP_017607950.1 or WP_017611034.1

34. Cytidine deaminase (CYTD), EC 3.5.4.5
   Cytidine + H+ + H2O => Ammonium + Uridine  (cytosol)
   Genes: WP_026126824.1

35. Cytidylate kinase (CMP) (CYTK1), EC 2.7.4.25
   ATP + CMP <=> ADP + CDP  (cytosol)
   Genes: WP_017607950.1

36. Nucleoside-diphosphate kinase (ATP:CDP) (NDPK3), EC 2.7.4.6
   ATP + CDP <=> ADP + CTP  (cytosol)
   Genes: WP_017610100.1

37. Nucleoside-triphosphatase (CTP) (NTP5), EC 3.6.1.5
   CTP + H2O => CDP + H+ + Phosphate  (cytosol)
   Genes: WP_017608286.1

38. Ribonucleoside-diphosphate reductase (CDP) (RNDR3), EC 1.17.4.1
   CDP + Reduced thioredoxin => DCDP + H2O + Oxidized thioredoxin  (cytosol)
   Genes: WP_017609106.1 or WP_017609863.1 or WP_017610039.1 or (WP_017607483.1 and WP_017607484.1)

39. Cytidylate kinase (dCMP) (CYTK2), EC 2.7.4.25
   ATP + DCMP <=> ADP + DCDP  (cytosol)
   Genes: WP_017607950.1

40. Nucleoside-diphosphate kinase (ATP:dCDP) (NDPK7), EC 2.7.4.6
   ATP + DCDP <=> ADP + DCTP  (cytosol)
   Genes: WP_017610100.1

41. DCTP deaminase (DCTPD), EC 3.5.4.13
   DCTP + H+ + H2O => DUTP + Ammonium  (cytosol)
   Genes: WP_017607399.1

42. DUTP diphosphatase (DUTPDP), EC 3.6.1.23
   DUTP + H2O => DUMP + H+ + Diphosphate  (cytosol)
   Genes: WP_017607625.1 or WP_017610512.1

43. Thymidylate synthase (TMDS), EC 2.1.1.45
   DUMP + 5,10-Methylenetetrahydrofolate => 7,8-Dihydrofolate + DTMP  (cytosol)
   Genes: WP_017607580.1 or WP_017608499.1

44. DTMP kinase (DTMPK), EC 2.7.4.9
   ATP + DTMP <=> ADP + DTDP  (cytosol)
   Genes: WP_026126983.1

45. Nucleoside-diphosphate kinase (ATP:dTDP) (NDPK4), EC 2.7.4.6
   ATP + DTDP <=> ADP + DTTP  (cytosol)
   Genes: WP_017610100.1

46. Nucleoside triphosphate pyrophosphorylase (dttp) (NTPP7), EC 3.6.1.19
   DTTP + H2O => DTMP + H+ + Diphosphate  (cytosol)
   Genes: WP_017607625.1 or WP_017611335.1

47. Uridylate kinase (dUMP) (URIDK2r), EC 2.7.4.9
   ATP + DUMP <=> ADP + DUDP  (cytosol)
   Genes: WP_026126983.1

48. Nucleoside-diphosphate kinase (ATP:dUDP) (NDPK6), EC 2.7.4.6
   ATP + DUDP <=> ADP + DUTP  (cytosol)
   Genes: WP_017610100.1

49. Nucleoside triphosphate pyrophosphorylase (dctp) (NTPP3), EC 3.6.1.65
   DCTP + H2O => DCMP + H+ + Diphosphate  (cytosol)
   Genes: WP_017607625.1 or WP_017611335.1 or WP_026126663.1

50. Nucleoside triphosphate pyrophosphorylase (ctp) (NTPP4), EC 3.6.1.8
   CTP + H2O => CMP + H+ + Diphosphate  (cytosol)
   Genes: WP_017611335.1 or WP_026126663.1

51. Ribonucleoside-triphosphate reductase (CTP) (flavodoxin) (RNTR3c)
   CTP + Flavodoxin (reduced) - obsolete => DCTP + H2O + Flavodoxin (oxidized) - obsolete  (cytosol)

52. Deoxyadenosine deaminase (DADA), EC 3.5.4.4
   Deoxyadenosine + H+ + H2O => Deoxyinosine + Ammonium  (cytosol)
   Genes: WP_017609538.1 or WP_026127039.1

53. Diguanylate cyclase (DGUNC)
   2 GTP => 2 Diphosphate + Cyclic diguanosine monophosphate  (cytosol)
   Genes: WP_017607902.1 or WP_017607903.1 or WP_017608242.1 or WP_017608855.1 or WP_017610287.1 or WP_017611343.1 or WP_026126579.1

54. GTP diphosphohydrolase (GTPH1), EC 3.6.1.5
   GTP + 2 H2O => GMP + 2 H+ + 2 Phosphate  (cytosol)
   Genes: WP_026126626.1

55. GTP amine hydrolysis (spontaneous) (GTPHs)
   GTP + H+ + H2O => Ammonium + XTP  (cytosol)
   Genes: none (spontaneous)

56. Nucleoside triphosphate pyrophosphorylase (xtp) (NTPP11), EC 3.6.1.66
   H2O + XTP => H+ + Diphosphate + Xanthosine 5'-phosphate  (cytosol)
   Genes: WP_017610385.1

57. Guanylate cyclase (GUACYC), EC 4.6.1.2
   GTP => 3',5'-Cyclic GMP + Diphosphate  (cytosol)
   Genes: WP_026127161.1

58. 3',5'-cyclic-nucleotide phosphodiesterase (PDE4), EC 3.1.4.35
   3',5'-Cyclic GMP + H2O => GMP + H+  (cytosol)
   Genes: WP_017607744.1

59. Linear diguanylate phosphodiesterase (LDGUNPD)
   H2O + 5-Phosphoguanylyl(3->5)guanosine => 2 GMP + H+  (cytosol)

60. Nucleoside-diphosphate kinase (ATP:GDP) (NDPK1), EC 2.7.4.6
   ATP + GDP <=> ADP + GTP  (cytosol)
   Genes: WP_017610100.1

61. Nucleoside-diphosphate kinase (ATP:UDP) (NDPK2), EC 2.7.4.6
   ATP + UDP <=> ADP + UTP  (cytosol)
   Genes: WP_017610100.1

62. Nucleoside triphosphate pyrophosphorylase (utp) (NTPP8), EC 3.6.1.8
   H2O + UTP => H+ + Diphosphate + UMP  (cytosol)
   Genes: WP_017611335.1

63. Nicotinate-nucleotide adenylyltransferase (NNATr), EC 2.7.7.18
   ATP + H+ + Nicotinate D-ribonucleotide <=> Deamino-NAD+ + Diphosphate  (cytosol)
   Genes: WP_083918027.1

64. Nucleoside-triphosphatase (GTP) (NTP3), EC 3.6.5.6
   GTP + H2O => GDP + H+ + Phosphate  (cytosol)
   Genes: WP_017608286.1

65. Nucleoside triphosphate pyrophosphorylase (gtp) (NTPP2), EC 3.6.1.8
   GTP + H2O => GMP + H+ + Diphosphate  (cytosol)
   Genes: WP_017607625.1 or WP_017610730.1 or WP_017611335.1 or WP_017611516.1

66. Nucleoside triphosphate pyrophosphorylase (atp) (NTPP6), EC 3.6.1.8
   ATP + H2O => AMP + H+ + Diphosphate  (cytosol)
   Genes: WP_017611335.1

67. Nucleoside triphosphate tripolyhydrolase (NTPTP2)
   GTP + H2O => Guanosine + Inorganic triphosphate  (cytosol)
   Genes: WP_017610922.1

68. Ribonucleoside-diphosphate reductase (ADP) (RNDR1), EC 1.17.4.1
   ADP + Reduced thioredoxin => DADP + H2O + Oxidized thioredoxin  (cytosol)
   Genes: WP_017609106.1 or WP_017609863.1 or WP_017610039.1 or (WP_017607483.1 and WP_017607484.1)

69. Deoxyadenylate kinase (DADK), EC 2.7.4.3
   ATP + DAMP <=> ADP + DADP  (cytosol)
   Genes: WP_026127034.1 or WP_088177557.1

70. Nucleoside-diphosphate kinase (ATP:dADP) (NDPK8), EC 2.7.4.6
   ATP + DADP <=> ADP + DATP  (cytosol)
   Genes: WP_017610100.1

71. Nucleoside triphosphate pyrophosphorylase (datp) (NTPP5), EC 3.6.1.19
   DATP + H2O => DAMP + H+ + Diphosphate  (cytosol)
   Genes: WP_017611335.1

72. Ribonucleoside-diphosphate reductase (GDP) (RNDR2), EC 1.17.4.1
   GDP + Reduced thioredoxin => DGDP + H2O + Oxidized thioredoxin  (cytosol)
   Genes: WP_017609106.1 or WP_017609863.1 or WP_017610039.1 or (WP_017607483.1 and WP_017607484.1)

73. Deoxyguanylate kinase (dGMP:ATP) (DGK1), EC 2.7.4.8
   ATP + DGMP <=> ADP + DGDP  (cytosol)
   Genes: WP_017609694.1

74. Nucleoside-diphosphate kinase (ATP:dGDP) (NDPK5), EC 2.7.4.6
   ATP + DGDP <=> ADP + DGTP  (cytosol)
   Genes: WP_017610100.1

75. Nucleoside triphosphate pyrophosphorylase (dgtp) (NTPP1), EC 3.6.1.19
   DGTP + H2O => DGMP + H+ + Diphosphate  (cytosol)
   Genes: WP_017607625.1 or WP_017610730.1 or WP_017611335.1 or WP_017611516.1

76. Nucleoside triphosphate tripolyhydrolase (NTPTP1), EC 3.1.5.1
   DGTP + H2O => Deoxyguanosine + Inorganic triphosphate  (cytosol)
   Genes: WP_017610922.1

77. Ribonucleoside-diphosphate reductase (UDP) (RNDR4), EC 1.17.4.1
   Reduced thioredoxin + UDP => DUDP + H2O + Oxidized thioredoxin  (cytosol)
   Genes: WP_017609106.1 or WP_017609863.1 or WP_017610039.1 or (WP_017607483.1 and WP_017607484.1)

78. Xanthosine hydrolase (XTSNH), EC 3.2.2.1
   H2O + Xanthosine => D-Ribose + Xanthine  (cytosol)
   Genes: WP_017607253.1